# signalling > receptor kinases > leucine rich repeat IV;signalling

Organism: Chlamydomonas reinhardtii
Source: MapMan bin assignment (MapMan 3, JGI v5.5)

signalling > receptor kinases > leucine rich repeat IV;signalling > receptor kinases (1):
CHLRE_07g318551v5

Parent bin: signalling > receptor kinases
Child terms with annotated genes: signalling > receptor kinases > leucine rich repeat IV;signalling > receptor kinases (1)
